Tetrahydrofolylpolyglutamate biosynthesis in Strigamia maritima

Class: Cofactor biosynthesis. Proteins placed by automatic annotation (unreviewed entries).

Member: tetrahydrofolate synthase (EC 6.3.2.17). Genes: SMAR013534 (T1JI53)
  (6S)-5,6,7,8-tetrahydrofolyl-(gamma-L-Glu)(n) + L-glutamate + ATP = (6S)-5,6,7,8-tetrahydrofolyl-(gamma-L-Glu)(n+1) + ADP + phosphate + H(+) [RHEA:10580]
